A KEGG organism pathway
Organism: Streptomyces fungicidicus (Prokaryotes > Bacteria > Actinomycetota > Streptomyces)
Genes are placed on KEGG's reference pathway by orthology. The organism may not use every step.
Only part of this genome's gene assignments is listed here.

Genes
  CNQ36_01880: DNA ligase (NAD(+)) LigA [K01972; EC 6.5.1.2]
  CNQ36_27690: DNA ligase (NAD(+)) LigA [K01972; EC 6.5.1.2]
  CNQ36_09150: DNA polymerase III subunit alpha [K02337; EC 2.7.7.7]
  CNQ36_17490: DNA polymerase III subunit beta [K02338; EC 2.7.7.7]
  holA (CNQ36_11625): DNA polymerase III subunit delta [K02340; EC 2.7.7.7]
  holB (CNQ36_19285): DNA polymerase III subunit delta' [K02341; EC 2.7.7.7]
  CNQ36_06185: 3'-5' exonuclease [K02342; EC 2.7.7.7]
  CNQ36_07840: DNA polymerase III subunit epsilon [K02342; EC 2.7.7.7]
  CNQ36_26045: 3'-5' exonuclease [K02342; EC 2.7.7.7]
  CNQ36_16595: hypothetical protein [K02343; EC 2.7.7.7]
  CNQ36_12240: single-stranded DNA-binding protein [K03111]
  CNQ36_17340: single-stranded DNA-binding protein [K03111]
  CNQ36_22970: exodeoxyribonuclease VII large subunit [K03601; EC 3.1.11.6]
  CNQ36_22965: exodeoxyribonuclease VII small subunit [K03602; EC 3.1.11.6]
  pcrA (CNQ36_21625): DNA helicase PcrA [K03657; EC 5.6.2.4]
  CNQ36_23485: ATP-dependent DNA helicase [K03657; EC 5.6.2.4]
  CNQ36_23505: ATP-dependent DNA helicase [K03657; EC 5.6.2.4]

This pathway is Mismatch repair - Streptomyces fungicidicus.
KEGG pathway sfug03430
Class: Genetic Information Processing > Replication and repair
